Organism: Planifilum fimeticola. Proteins placed by automatic annotation (unreviewed entries).

Sub-pathway: L-homoserine from L-aspartate
Step 1 of 3: aspartate kinase (EC 2.7.2.4). Genes: CLV97_104103 (A0A2T0LHP2), CLV97_102129 (A0A2T0LIR1)
  L-aspartate + ATP = 4-phospho-L-aspartate + ADP [RHEA:23776]
Step 2 of 3: aspartate-semialdehyde dehydrogenase (EC 1.2.1.11). Genes: asd (CLV97_104104, A0A2T0LHM6)
  L-aspartate 4-semialdehyde + phosphate + NADP(+) = 4-phospho-L-aspartate + NADPH + H(+) [RHEA:24284]
Step 3 of 3: homoserine dehydrogenase (EC 1.1.1.3). Genes: CLV97_1115 (A0A2T0LET6)
  L-homoserine + NADP(+) = L-aspartate 4-semialdehyde + NADPH + H(+) [RHEA:15761]

Sub-pathway: L-methionine from L-homocysteine (MetH route)
Step 1 of 1: methionine synthase (EC 2.1.1.13). Genes: CLV97_11357 (A0A2T0LEC8)
  (6S)-5-methyl-5,6,7,8-tetrahydrofolate + L-homocysteine = (6S)-5,6,7,8-tetrahydrofolate + L-methionine [RHEA:11172]

Sub-pathway: O-acetyl-L-homoserine from L-homoserine
Step 1 of 1: homoserine O-acetyltransferase (EC 2.3.1.31). Genes: metXA (CLV97_102135, A0A2T0LIQ4)
  L-homoserine + acetyl-CoA = O-acetyl-L-homoserine + CoA [RHEA:13701]

Pathway: L-methionine biosynthesis via de novo pathway (amino-acid biosynthesis) in Planifilum fimeticola.
